L-kynurenine degradation in Persicitalea jodogahamensis

Class: Amino-acid degradation. Proteins placed by automatic annotation (unreviewed entries).

Sub-pathway: L-alanine and anthranilate from L-kynurenine
Step 1 of 1: kynureninase (EC 3.7.1.3). Genes: kynU (GCM10007390_36160, A0A8J3GBN5)
  3-hydroxy-L-kynurenine + H2O = 3-hydroxyanthranilate + L-alanine + H(+) [RHEA:25143]
  L-kynurenine + H2O = anthranilate + L-alanine + H(+) [RHEA:16813]
